EMBL GEMs Neptunomonas antarctica S3 22: Alanine and Aspartate Metabolism
Organism: Neptunomonas antarctica S3 22
10 reactions and 13 genes.
The model file names no subsystems; reactions are grouped by the subsystem or pathway that their identifiers have in BiGG, VMH, KEGG or MetaCyc, so a group may be only a fragment of its pathway.

1. Alanine racemase (ALAR), EC 5.1.1.1
   L-Alanine <-> D-Alanine  (cytosol)
   Genes: WP_054342328.1

2. D-Amino acid dehydrogenase (DAAD), EC 1.4.99.1
   D-Alanine + FAD + H2O -> FADH2 + Ammonium + Pyruvate  (cytosol)
   Genes: WP_054342330.1

3. L-alanine transaminase (ALATA_L), EC 2.6.1.2
   2-Oxoglutarate + L-Alanine <-> L-Glutamate + Pyruvate  (cytosol)
   Genes: WP_054340947.1 or WP_054341082.1 or WP_054341482.1

4. Aspartate transaminase (ASPTA), EC 2.6.1.1
   2-Oxoglutarate + L-Aspartate <-> L-Glutamate + Oxaloacetate  (cytosol)
   Genes: WP_054340288.1 or WP_054340947.1 or WP_054341082.1 or WP_054341736.1 or WP_054343458.1

5. Aspartate semialdehyde dehydrogenase  irreversible (ASADi), EC 1.2.1.11
   4-Phospho-L-aspartate + H+ + NADPH -> L-Aspartate 4-semialdehyde + NADP+ + Phosphate  (cytosol)
   Genes: WP_054342228.1

6. L-asparaginase (ASNNpp), EC 3.5.1.38
   L-Asparagine + H2O -> L-Aspartate + Ammonium  (periplasm)
   Genes: WP_054341184.1

7. L-asparaginase (ASNN), EC 3.5.1.38
   L-Asparagine + H2O -> L-Aspartate + Ammonium  (cytosol)
   Genes: WP_054341184.1

8. Asparagine synthase (glutamine-hydrolysing) (ASNS1), EC 6.3.5.4
   L-Aspartate + ATP + L-Glutamine + H2O -> AMP + L-Asparagine + L-Glutamate + H+ + Diphosphate  (cytosol)
   Genes: WP_054343146.1

9. L-aspartate oxidase (ASPO1), EC 1.4.3.2
   L-Aspartate + H2O + O2 -> Hydrogen peroxide + Ammonium + Oxaloacetate  (cytosol)
   Genes: WP_054340846.1

10. L-aspartase (ASPT), EC 4.3.1.1
   L-Aspartate -> Fumarate + Ammonium  (cytosol)
   Genes: WP_054341183.1